Organism: Canis familiaris

Inferred computationally, by protein orthology, from the curated human pathway; names of forms and residue numbers follow that pathway's proteins.

Steps in order:

(1) Association of Nek2A with MCC:APC/C
Equation: NEK2 + MCC:APC/C complex => Nek2A:MCC:APC/C complex
Takes place in: cytosol
Where:
  MCC:APC/C complex = complex of Mitotic checkpoint complex, phosphorylated anaphase promoting complex (APC/C)
  Mitotic checkpoint complex = complex of BUB3, MAD2L1, CDC20, BUB1B
  phosphorylated anaphase promoting complex (APC/C) = complex of ANAPC4, UBE2C, ANAPC15, ANAPC5, CDC16, ANAPC10, ANAPC1, UBE2S, CDC26, ANAPC11, CDC23 (GFRA3), ANAPC16, ANAPC2 (TMEM210), UBE2E1, CDC27, ANAPC7, UBE2D1 (LOC119876769)
  Nek2A:MCC:APC/C complex = complex of NEK2, MCC:APC/C complex
PMID: 16648845, 11742988
Follows, from another pathway: Binding of the MCC complex to the APC/C complex
Next: step 2

(2) Multiubiquitination of Nek2A
Equation: Nek2A:MCC:APC/C complex + 3 ubiquitin => Multiubiquitinated Nek2A
Takes place in: cytosol
Catalysed by: Nek2A:MCC:APC/C complex, ubiquitin-protein transferase activity (active unit: phosphorylated anaphase promoting complex (APC/C)) (EC 6.3.2.19)
Where:
  ubiquitin = any of RPS27A(1-76) homologue A0A8I3NUE4, UBA52(1-76) homologue A0A8I3PFZ3, RPS27A(1-76), UBA52(1-76)
  Multiubiquitinated Nek2A = complex of Nek2A:MCC:APC/C complex, 3 ubiquitin
PMID: 11742988
Next: step 3

(3) Degradation of multiubiquitinated Nek2A
Equation: Multiubiquitinated Nek2A => MCC:APC/C complex + 3 ubiquitin
Takes place in: cytosol
PMID: 16648845, 11742988

Members (26): A0A8I3NUE4, A0A8I3PFZ3, ANAPC1, ANAPC10, ANAPC11, ANAPC15, ANAPC16, ANAPC4, ANAPC5, ANAPC7, BUB1B, BUB3, CDC16, CDC20, CDC26, CDC27, GFRA3, LOC119876769, MAD2L1, NEK2, RPS27A, TMEM210, UBA52, UBE2C, UBE2E1, UBE2S

Pathway: APC-Cdc20 mediated degradation of Nek2A
Reactome R-CFA-179409; GO: regulation of exit from mitosis (GO:0007096)

Parent pathway: APC:Cdc20 mediated degradation of cell cycle proteins prior to satisfation of the cell cycle checkpoint

PMID: 16648845, 11742988